DNA damage response > mismatch repair (MMR) > MSH2-x mismatch repair heterodimer components > component MSH7
Oryza sativa ssp. japonica, MapMan bin assignment (PLAZA 5.0)

Identifier: 14.7.1.4
Parent bin: DNA damage response > mismatch repair (MMR) > MSH2-x mismatch repair heterodimer components

Genes assigned to this bin (1):
- LOC4325353 (DNA mismatch repair protein MSH7)
